Phosphatidylglycerol biosynthesis in Malassezia pachydermatis

Class: Phospholipid metabolism. Proteins placed by automatic annotation (unreviewed entries).

Sub-pathway: phosphatidylglycerol from CDP-diacylglycerol
Step 1 of 2: CDP-diacylglycerol--glycerol-3-phosphate 1-phosphatidyltransferase (EC 2.7.8.5). Genes: Malapachy_0034 (A0A0M8MTJ6)
  a CDP-1,2-diacyl-sn-glycerol + sn-glycerol 3-phosphate = a 1,2-diacyl-sn-glycero-3-phospho-(1'-sn-glycero-3'-phosphate) + CMP + H(+) [RHEA:12593]
